Dimethylallyl diphosphate biosynthesis in Takifugu rubripes

Class: Isoprenoid biosynthesis. Proteins placed by automatic annotation (unreviewed entries).

Sub-pathway: dimethylallyl diphosphate from isopentenyl diphosphate
Step 1 of 1: isopentenyl-diphosphate Delta-isomerase (EC 5.3.3.2). Genes: idi1 (H2TQ46)
  isopentenyl diphosphate = dimethylallyl diphosphate [RHEA:23284]
